EMBL GEMs Rhodospirillum centenum SW SW ATCC 51521, a genome-scale metabolic model of Rhodospirillum centenum SW SW ATCC 51521: subsystems with one or two reactions
The model file names no subsystems; reactions are grouped by the subsystem or pathway that their identifiers have in BiGG, VMH, KEGG or MetaCyc, so a group may be only a fragment of its pathway.

Benzoate degradation
- CoA + 3-Oxoadipyl-CoA -> Acetyl-CoA + Succinyl-CoA in the cytosol. 3-oxoadipyl-CoA thiolase (EC 2.3.1.174), encoded by WP_012569063.1.

Propanoate metabolism
- ATP + CoA + Propionate (n-C3:0) -> AMP + Propanoyl-CoA + Diphosphate in the cytosol. Acetyl-CoA synthase (propionate) (EC 6.2.1.17), encoded by WP_012567024.1 or WP_012568177.1.
- CoA + NAD+ + (S)-Methylmalonate semialdehyde -> CO2 + NADH + Propanoyl-CoA in the cytosol. (S)-Methylmalonate semialdehyde:NAD+ oxidoreductase (CoA-propanoylating) (EC 1.2.1.27), no gene assigned.

Pyruvate Met
- Acetyl phosphate + H2O -> Acetate + H+ + Phosphate in the cytosol. Acylphosphatase (2) (EC 3.6.1.7), encoded by WP_041785087.1.

Nucleotide Metabolism
- AMP + Inorganic triphosphate <-> ADP + Diphosphate in the cytosol. Adenylate kinase (Inorganic triphosphate) (EC 2.7.4.3), encoded by WP_012565954.1.
- ATP + Ammonium + UTP -> ADP + CTP + 2 H+ + Phosphate in the cytosol. CTP synthase  NH3 (EC 6.3.4.2), encoded by WP_012565354.1.

Nucleotides
- DAMP + DATP <-> 2 DADP in the cytosol. Adenylate kinase (d form), encoded by WP_012565954.1.
- ATP + H+ + Sulfate -> Adenosine 5'-phosphosulfate + Diphosphate in the cytosol. Sulfate adenylyltransferase (EC 2.7.7.4), encoded by WP_012567354.1 and WP_012567355.1.

Coenzymes and prosthetic groups
- 5-amino-1-(5-phospho-D-ribosyl)imidazole + H2O -> 4-Amino-5-hydroxymethyl-2-methylpyrimidine + Glycolaldehyde + 0.5 O2 + Phosphate in the cytosol. 4 amino 5 hydroxymethyl 2 methylpyrimidine synthetase, encoded by WP_012569084.1.

Purine metabolism (De novo)
- 5-amino-1-(5-phospho-D-ribosyl)imidazole + ATP + CO2 + H2O -> 5-amino-1-(5-phospho-D-ribosyl)imidazole-4-carboxylate + ADP + 2 H+ + Phosphate in the cytosol. Phosphoribosylaminoimidazole carboxylase  ATP dependent, encoded by WP_012567030.1 and WP_041786227.1.

TCA cycle
- NAD+ + Dihydrolipoamide -> H+ + NADH + Lipoamide in the cytosol. Pyruvate dehydrogenase (dihydrolipoamide dehydrogenase) reversible (EC 1.8.1.4), encoded by WP_012565362.1 or WP_012567431.1 or WP_012567451.1.
- 2-Oxoglutarate + H+ + Lipoamide <-> CO2 + S Succinyldihydrolipoamide in the cytosol. Oxoglutarate dehydrogenase (lipoamide) (EC 1.2.4.2), encoded by WP_012567436.1.

Amino Acid Metabolism
- L-Alanine + H2O + NAD+ -> H+ + NADH + Ammonium + Pyruvate in the cytosol. L-alanine dehydrogenase (EC 1.4.1.1), encoded by WP_012565984.1.
- N2-Acetyl-L-ornithine + L-Glutamate <-> N-Acetyl-L-glutamate + Ornithine in the cytosol. Ornithine transacetylase (EC 2.3.1.35), encoded by WP_012566215.1 or WP_012567821.1.

Stickland Reaction
- 2-Oxoglutarate + D-Alanine <-> D-Glutamate + Pyruvate in the cytosol. D-alanine transaminase (EC 2.6.1.21), encoded by WP_012565373.1.

Glycerolipid metabolism
- D-Glyceraldehyde + H+ + NADPH -> Glycerol + NADP+ in the cytosol. Alcohol dehydrogenase  glycerol  NADP (EC 1.1.1.72), encoded by WP_012565551.1.
- D-Glyceraldehyde + H2O + NAD+ -> (R)-Glycerate + 2 H+ + NADH in the cytosol. D-Glyceraldehyde dehydrogenase (EC 1.2.1.3), encoded by WP_012566549.1.

Redox Metabolism
- Formaldehyde + H2O + NAD+ -> Formate + 2 H+ + NADH in the cytosol. Aldehyde dehydrogenase  formaldehyde  NAD (EC 1.2.1.46), encoded by WP_012566549.1 or WP_012568493.1.

Carbohydrates and related molecules
- H2O + NAD+ + Propanal -> 2 H+ + NADH + Propionate (n-C3:0) in the cytosol. Aldehyde dehydrogenase  propanal  NAD, encoded by WP_012566549.1.

Alternate Carbon and Nitrogen source, Amines and Polyamines Metabolism
- Betaine aldehyde + H2O + NADP+ -> Glycine betaine + 2 H+ + NADPH in the cytosol. Betaine-aldehyde dehydrogenase (EC 1.2.1.8), encoded by WP_012566549.1.

Cellulose Metabolism
- Phosphate + Cellobiose <-> D-Glucose 1-phosphate + D-Glucose in the cytosol. Cellobiose phosphorylase (EC 2.4.1.20), no gene assigned.

Other Amino Acid Metabolism
- Choline + NAD+ -> Betaine aldehyde + H+ + NADH in the cytosol. Choline dehydrogenase (EC 1.1.1.1), encoded by WP_012566572.1 or WP_012566776.1.
- L-Alanine + Reduced glutathione -> Cys-Gly + 5 L Glutamyl L alanine in the cytosol. G glutamyltransferase (EC 2.3.2.2), encoded by WP_012567334.1 and WP_012568275.1.

Other function
- Choline + FAD -> Betaine aldehyde + FADH2 in the cytosol. Choline dehydrogenase  FAD dependent (EC 1.1.99.1), encoded by WP_012566572.1.

Membrane bioenergetics
- 2 H+ [cytosol] + 0.5 O2 [cytosol] + Menaquinol 7 [cytosol] -> H2O [cytosol] + 2 H+ [extracellular space] + Menaquinone 7 [cytosol]. Menaquinol oxidase  71 protons, no gene assigned.
- H+ + NADH + Menaquinone 7 -> NAD+ + Menaquinol 7 in the cytosol. NADH dehydrogenase  Menaquinone 7  no proton, encoded by WP_012569039.1.

Pyrimidine metabolism
- CTP + H+ + H2O -> Ammonium + UTP in the cytosol. DCTP deaminase (EC 3.5.4.13), encoded by WP_012566840.1.

Purine metabolism
- ATP + Deoxyguanosine -> ADP + DGMP + H+ in the cytosol. Deoxyguanosine kinase (EC 2.7.1.113, 2.7.1.145, 2.7.1.74), no gene assigned.
- Guanosine + H2O -> Guanine + D-Ribose in the cytosol. Gnnuc (EC 3.2.2.8), encoded by WP_012567620.1.

Riboflavin metabolism
- GTP + 3 H2O -> Formate + 2 H+ + Diphosphate + 2 5 Diamino 6 hydroxy 4 5 phosphoribosylamino pyrimidine in the cytosol. GTP cyclohydrolase II, encoded by WP_012566529.1 or WP_012568081.1.
- H+ + H2O + 2 5 Diamino 6 hydroxy 4 5 phosphoribosylamino pyrimidine -> 5-Amino-6-(5'-phosphoribosylamino)uracil + Ammonium in the cytosol. Diaminohydroxyphosphoribosylaminopyrimidine deaminase, encoded by WP_012566531.1.

Fructose and mannose metabolism
- D-Fructose 1-phosphate <-> Dihydroxyacetone phosphate + D-Glyceraldehyde in the cytosol. D Fructose 1 phosphate D glyceraldehyde 3 phosphate lyase (EC 4.1.2.13), encoded by WP_012569180.1.
- GTP + H+ + D-Mannose 1-phosphate -> GDP-D-mannose + Diphosphate in the cytosol. Mannose 1 phosphate guanylyltransferase (EC 2.7.7.13), encoded by WP_012568296.1.

Glycolysis
- FAD [cytosol] + D-Gluconate [periplasm] <-> FADH2 [cytosol] + 2-Dehydro-D-gluconate [periplasm]. GADktpp (EC 1.1.99.3), no gene assigned.

Galactose metabolism
- Alpha-D-Galactose 1-phosphate + H+ + UTP <-> Diphosphate + UDPgalactose in the cytosol. Galactose 1 phosphate uridylyltransferase (EC 2.7.7.64), no gene assigned.

Membrane Metabolism
- 5 L Glutamyl L alanine -> L-Alanine + 5-Oxoproline in the cytosol. GGLUCT2, no gene assigned.

Putative Transporters
- 4-Aminobutanoate [cytosol] + L-Glutamate [extracellular space] <-> L-Glutamate [cytosol] + 4-Aminobutanoate [extracellular space]. 4-aminobutyrate/glutamate antiport, no gene assigned.

Glyoxylate Metabolism
- Glyoxylate + H+ + NADH -> Glycolate + NAD+ in the cytosol. Glycolate dehydrogenase (NAD) (EC 1.1.1.79), encoded by WP_012568277.1 or WP_012568536.1.
- Glyoxylate + H+ + NADPH -> Glycolate + NADP+ in the cytosol. Glycolate dehydrogenase (NADP) (EC 1.1.1.79), encoded by WP_012568277.1 or WP_012568536.1.

Calvin cycle/Pentose phosphate pathway
- (R)-S-Lactoylglutathione <-> Reduced glutathione + Methylglyoxal in the cytosol. Glyoxalase I; Ni-dependent (EC 4.4.1.5), encoded by WP_012565826.1.
- ATP + D-Ribulose 5-phosphate -> ADP + H+ + D-Ribulose 1,5-bisphosphate in the cytosol. Phosphoribulokinase (EC 2.7.1.19), no gene assigned.

Glutathione metabolism
- 2 Reduced glutathione + Hydrogen peroxide -> Oxidized glutathione + 2 H2O in the cytosol. Glutathione peridoxase (EC 1.11.1.9), encoded by WP_012566570.1 or WP_012569157.1.
- ATP + 2 H2O + 5-Oxoproline -> ADP + L-Glutamate + H+ + Phosphate in the cytosol. 5-Oxoproline amidohydrolase (ATP-hydrolysing) (ir) (EC 3.5.2.9), encoded by WP_012565855.1 or WP_012568829.1.

Butanoate metabolism
- CO2 + H2O <-> H+ + Bicarbonate in the cytosol. HCO3 equilibration reaction (EC 4.2.1.1), encoded by WP_012568943.1 (can also be spontaneous).

Terpenoid backbone biosynthesis
- Hydroxymethylglutaryl CoA -> Acetoacetate + Acetyl-CoA in the cytosol. Hydroxymethylglutaryl-CoA lyase (EC 4.1.3.4), encoded by WP_012565609.1.

Citrate cycle (TCA cycle)
- Isocitrate + NAD+ <-> 2-Oxoglutarate + CO2 + NADH in the cytosol. Isocitrate dehydrogenase (NAD) (EC 1.1.1.41), encoded by WP_012566126.1.

Channel-type facilitator
- Potassium [cytosol] + H+ [extracellular space] -> H+ [cytosol] + Potassium [extracellular space]. Potassium transport out via proton antiport, encoded by WP_012568789.1 or WP_012568790.1 or WP_012568791.1 or WP_012568792.1 or WP_083759453.1 or WP_085979040.1.

Anaplerotic Pathway
- Menaquinol 8 + 2 Pyruvate + Dihydrolipoyl carrier protein LarG <-> 2 D-Lactate + Menaquinone 8 + Lipoyl carrier protein LarG in the cytosol. Lactate dehydrogenase, no gene assigned.

Starch and sucrose metabolism
- H2O + Maltose -> 2 D-Glucose in the cytosol. Alpha glucosidase (EC 3.2.1.20), encoded by WP_012566885.1 or WP_012566930.1.

Photosynthesis
- H+ + NADPH + 0.5 O2 -> H2O + NADP+ in the cytosol. Mehler reaction (EC 1.6.3.2), encoded by WP_012566551.1.

Inositol phosphate metabolism
- D-Glucose 6-phosphate -> 1D-myo-Inositol 1-phosphate in the cytosol. Myo Inositol 1 phosphate synthase (EC 5.5.1.4), encoded by WP_012565990.1.

1 2 Propanediol Catabolism
- CoA + NAD+ + Propanal <-> H+ + NADH + Propanoyl-CoA in the cytosol. Methylmalonate-semialdehyde dehydrogenase (propanol) (EC 1.2.1.87), no gene assigned.

NAD Metabolism
- ATP + Deamino-NAD+ + L-Glutamine + H2O -> AMP + L-Glutamate + H+ + NAD+ + Diphosphate in the cytosol. Nicotinate-mononucleotide adenylyltransferase (EC 6.3.5.1), encoded by WP_012566174.1.
- H2O + NMN -> Phosphate + N Ribosylnicotinamide C11H15N2O5 in the cytosol. Nicotinamide ribonucleotide phosphohydrolase (EC 3.1.3.5), no gene assigned.

Other
- H+ + Ammonia <-> Ammonium in the cytosol. Ammomnium proton dissociation, spontaneous (no gene).

Biomass and maintenance functions
- ATP + H2O -> ADP + H+ + Phosphate in the cytosol. Nucleoside-triphosphatase (ATP) (EC 3.6.4.9), encoded by WP_012566978.1 or WP_012568008.1.
- ATP + H2O -> ADP + H+ + Phosphate in the cytosol. ATP maintenance requirement (EC 3.6.1.15, 3.6.1.3, 3.6.1.5), spontaneous (no gene).

Photorespiration/Glyoxylate Degredation
- H+ + Oxalate -> CO2 + Formate in the cytosol. Oxalate decarboxylase (EC 4.1.1.2), encoded by WP_012569147.1.

Folate biosynthesis
- Chorismate + Ammonium -> 4-amino-4-deoxychorismate + H2O in the cytosol. PABB (EC 2.6.1.85), encoded by WP_012565799.1.

Aromatic Acid Breakdown
- Phenylacetic acid [extracellular space] <-> Phenylacetic acid [periplasm]. Phenylacetic acid transport via outer membrane porin, encoded by WP_012566057.1.

Gluconeogenesis
- H+ + Pyruvate + Lipoamide -> CO2 + S-Acetyldihydrolipoamide in the cytosol. Pyruvate dehydrogenase (lipoamide) (EC 1.2.4.1), encoded by WP_012565362.1.
- CoA + S-Acetyldihydrolipoamide <-> Acetyl-CoA + Dihydrolipoamide in the cytosol. Pyruvate dehydrogenase (dihydrolipoamide) reversible (EC 2.3.1.12), no gene assigned.

Fatty Acid Metabolism
- H2O + Phosphatidylethanolamine (dihexadecanoyl, n-C16:0) -> 2-Acyl-sn-glycero-3-phosphoethanolamine (n-C16:0) + H+ + Hexadecanoate (n-C16:0) in the cytosol. PLIPA1E160 (EC 3.1.1.32), no gene assigned.
- H2O + Phosphatidylethanolamine (dioctadecanoyl, n-C18:0) -> 2-Acyl-sn-glycero-3-phosphoethanolamine (n-C18:0) + H+ + Octadecanoate (n-C18:0) in the cytosol. PLIPA1E180 (EC 3.1.1.32), no gene assigned.

Respiration
- ATP + Diphosphate -> ADP + Inorganic triphosphate in the cytosol. Polyphosphate kinase, encoded by WP_012565749.1 or WP_012566733.1.
- ATP + Phosphate -> ADP + Diphosphate in the cytosol. Polyphosphate kinase, encoded by WP_012565749.1.

Vitamin B6 metabolism
- O2 + Pyridoxine -> Hydrogen peroxide + Pyridoxal in the cytosol. Pyridoxine oxidase (EC 1.4.3.5), encoded by WP_012565812.1.

Pyridoxine Metabolism
- 2 Hydrogen peroxide + Pyridoxamine -> 2 H2O + Ammonium + 0.5 O2 + Pyridoxal in the cytosol. Pyridoxal oxidase (EC 1.4.3.5), encoded by WP_012565812.1.

Alternate Carbon source
- H2O + Raffinose -> D-Fructose + Melibiose in the periplasm. Raffinose hydrolase (EC 3.2.1.26), no gene assigned.

Carbon fixation
- O2 + D-Ribulose 1,5-bisphosphate -> 2-Phosphoglycolate + 3-Phospho-D-glycerate + 2 H+ in the cytosol. Ribulose-bisphosphate carboxylase (EC 4.1.1.39), encoded by WP_012565479.1 and WP_012565480.1.

Pentose and glucuronate interconversions
- H+ [extracellular space] + Ribitol [extracellular space] -> H+ [cytosol] + Ribitol [cytosol]. Ribitol transport in via proton symporter, no gene assigned.
- NAD+ + Ribitol <-> H+ + NADH + D-Ribulose in the cytosol. Ribitol dehydrogenase (EC 1.1.1.56), encoded by WP_012568383.1.

Oxidoreduction of electron transfer metabolites
- H+ + NADPH + Succinyl-CoA <-> CoA + NADP+ + Succinic semialdehyde in the cytosol. Succinyl-coA reductase (NADPH) (EC 1.2.1.76), encoded by WP_012566781.1.

SUCC transport
- ATP [cytosol] + H2O [cytosol] + Succinate [extracellular space] -> ADP [cytosol] + H+ [cytosol] + Phosphate [cytosol] + Succinate [cytosol]. Succinate transport via ABC system, encoded by WP_012566557.1.

Phosphate and sulfur
- 4 H+ + 3 NADPH + Sulfite -> 3 H2O + Hydrogen sulfide + 3 NADP+ in the cytosol. Sulfite reductase  NADPH2 (EC 1.8.1.2), encoded by WP_012565696.1.

Sulfur metabolism
- 5 H+ + 3 NADPH + Sulfite -> 3 H2O + Hydrogen sulfide + 3 NADP+ in the cytosol. Sulfite reductase (NADPH2) (EC 1.8.1.2), encoded by WP_012566163.1 and WP_012567351.1.

Lipopolysaccharide biosynthesis
- DTDP-L-rhamnose + NADP+ <-> DTDP-4-dehydro-6-deoxy-L-mannose + H+ + NADPH in the cytosol. DTDP-4-dehydrorhamnose reductase (EC 1.1.1.133), no gene assigned.

Cofactor and Prosthetic Group Metabolism
- Hydrogen peroxide + Reduced thioredoxin -> 2 H2O + Oxidized thioredoxin in the cytosol. Hydrogen peroxide reductase (thioredoxin) (EC 1.11.1.16), encoded by (WP_012566812.1 and WP_012567988.1) or (WP_012566812.1 and WP_012568696.1).

Nucleotide interconversion
- DUMP + Reduced FMN + 5,10-Methylenetetrahydrofolate -> DTMP + FMN + 5,6,7,8-Tetrahydrofolate in the cytosol. TMDSf (EC 2.1.1.45), no gene assigned.

Thiamine metabolism
- H2O + Thiamin -> 4-Amino-5-hydroxymethyl-2-methylpyrimidine + 4-Methyl-5-(2-hydroxyethyl)-thiazole + H+ in the cytosol. Thiaminase (EC 3.5.99.2), encoded by WP_012566800.1.